Pentose phosphate pathway in Imperialibacter roseus P4T

Genome GCF_032999765.1 (Bacteroidota); 7 of 8 orthologous groups present.

- Zwf, Glucose-6-phosphate dehydrogenase (COG0364; EC 1.1.1.49): RT717_RS09900 (WP_317491575.1, 506 aa)
- Pgl, 6-phosphogluconolactonase (COG0363; EC 3.1.1.31): RT717_RS09895 (WP_317491574.1, 234 aa), RT717_RS10520 (WP_317491692.1, 654 aa), RT717_RS14370 (WP_317487076.1, 247 aa), RT717_RS27980 (WP_317489606.1, 247 aa)
- Gnd, 6-phosphogluconate dehydrogenase (COG0362; EC 1.1.1.44): RT717_RS09905 (WP_317491576.1, 465 aa)
- Rpe, Ribulose-5-phosphate 3-epimerase (COG0036; EC 5.1.3.1): RT717_RS11395 (WP_317491862.1, 224 aa)
- RpiA, Ribose 5-phosphate isomerase A (COG0120; EC 5.3.1.6): RT717_RS04815 (WP_317490598.1, 232 aa)
- RpiB, Ribose 5-phosphate isomerase B (COG0698; EC 5.3.1.6): RT717_RS23665 (WP_317488814.1, 144 aa)
- TalB, Transaldolase (COG0176; EC 2.2.1.2): RT717_RS02645 (WP_152000509.1, 218 aa)
Not found in this genome: TktA (COG0021)
